Organism: Mycobacterium sinensis. Proteins placed by automatic annotation (unreviewed entries).

Member: apolipoprotein N-acyltransferase (EC 2.3.1.269). Genes: ppm1A (JDM601_2102, F5YSV0)
  N-terminal S-1,2-diacyl-sn-glyceryl-L-cysteinyl-[lipoprotein] + a glycerophospholipid = N-acyl-S-1,2-diacyl-sn-glyceryl-L-cysteinyl-[lipoprotein] + a 2-acyl-sn-glycero-3-phospholipid + H(+) [RHEA:48228]

Pathway: lipoprotein biosynthesis (N-acyl transfer) (protein modification) in Mycobacterium sinensis.
